Carbohydrate-active enzymes of one genome, by CAZy family (locus or protein name [GenBank protein]).
Glycoside Hydrolases (GH) in 17 proteins; GlycosylTransferases (GT) in 31 proteins; Polysaccharide Lyases (PL) in 1 proteins; Carbohydrate Esterases (CE) in 2 proteins; Carbohydrate-Binding Modules (CBM) in 8 proteins

GH3 (2): R5O24_03760 [XKV74418.1]; R5O24_03760 [XKV74418.1]
GH5 (1): R5O24_00430 [XKV73776.1]
GH18+CBM5+CBM73+GH18 (1): R5O24_01940 [XKV74063.1]
GH23 (2): R5O24_13675 [XKV73363.1]; R5O24_13675 [XKV73363.1]
GH23+CBM50+CBM50 (1): R5O24_08315 [XKV72346.1]
GH33+GH33 (1): R5O24_11450 [XKV72944.1]
GH73+CBM50 (1): R5O24_05605 [XKV74771.1]
GH99 (2): R5O24_02610 [XKV74196.1]; R5O24_02610 [XKV74196.1]
GH104 (3): R5O24_15240 [XKV73650.1]; R5O24_15165 [XKV73635.1]; R5O24_15165 [XKV73635.1]
GH108 (2): R5O24_07780 [XKV75180.1]; R5O24_07780 [XKV75180.1]
GH113 (1): R5O24_10590 [XKV72777.1]
GH114 (2): R5O24_03780 [XKV74422.1]; R5O24_13590 [XKV73349.1]
GH166 (2): R5O24_06685 [XKV74972.1]; R5O24_06685 [XKV74972.1]
GH171 (1): R5O24_01010 [XKV73886.1]
GHnc (2): R5O24_15185 [XKV73639.1]; R5O24_15185 [XKV73639.1]
GT2 (12): R5O24_01925 [XKV74060.1]; R5O24_13570 [XKV73345.1]; R5O24_00445 [XKV73779.1]; R5O24_10565 [XKV72772.1]; R5O24_09530 [XKV72572.1]; R5O24_09565 [XKV72579.1]; R5O24_00145 [XKV73719.1]; R5O24_10225 [XKV72706.1]; R5O24_05040 [XKV74663.1]; R5O24_10560 [XKV72771.1]; R5O24_10560 [XKV72771.1]; R5O24_05040 [XKV74663.1]
GT2+GT2 (2): R5O24_01555 [XKV73988.1]; R5O24_01555 [XKV73988.1]
GT4 (9): R5O24_03710 [XKV74408.1]; R5O24_09550 [XKV72576.1]; R5O24_01620 (BshA) [XKV74001.1]; R5O24_09540 [XKV72574.1]; R5O24_05035 [XKV74662.1]; R5O24_06675 (PelF) [XKV74970.1]; R5O24_03705 [XKV74407.1]; R5O24_12900 [XKV73220.1]; R5O24_10395 [XKV72738.1]
GT5 (1): R5O24_08130 (fragment) [XKV72311.1]
GT19 (1): R5O24_11960 (LpxB) [XKV73044.1]
GT28 (1): R5O24_06600 (MurG) [XKV74956.1]
GT30 (2): R5O24_07975 [XKV72281.1]; R5O24_07975 [XKV72281.1]
GT51 (3): R5O24_08290 [XKV72341.1]; R5O24_00540 (PbpC) [XKV73797.1]; R5O24_00540 (PbpC) [XKV73797.1]
GT119 (2): R5O24_06605 [XKV74957.1]; R5O24_06345 (RodA) [XKV74915.1]
GTnc (4): R5O24_05495 [XKV74751.1]; R5O24_01040 [XKV73891.1]; R5O24_00425 [XKV73775.1]; R5O24_00425 [XKV73775.1]
PL8 (1): R5O24_14500 [XKV73516.1]
CE11 (1): R5O24_01805 [XKV74037.1]
CE14 (1): R5O24_14305 (Bshb1) [XKV73478.1]
CBM5 (2): R5O24_00625 [XKV73814.1]; R5O24_00625 [XKV73814.1]
CBM32+CBM32 (1): R5O24_08750 [XKV72429.1]
CBM50 (1): R5O24_10110 (LysM) [XKV72683.1]
CBM50+CBM50 (2): R5O24_01945 [XKV74064.1]; R5O24_01945 [XKV74064.1]

Name of this entry: Tenacibaculum maritimum CCCM 152.